# Valine, leucine and isoleucine degradation - Turicibacter bilis
KEGG pathway tbb00280
Organism: Turicibacter bilis (Prokaryotes > Bacteria > other Bacillota > Turicibacter)
The steps and any description are KEGG's general ones. This genome's genes are matched to them by orthology.
Class: Metabolism > Amino acid metabolism

## Reactions
* L-Leucine <=> 4-Methyl-2-oxopentanoate. L-Leucine + 2-Oxoglutarate <=> 4-Methyl-2-oxopentanoate + L-Glutamate (R01090, EC 2.6.1.42). Catalysed by branched-chain amino acid aminotransferase: J0J69_12235.
* (S)-3-Hydroxyisobutyrate <=> (S)-Methylmalonate semialdehyde. (S)-3-Hydroxyisobutyrate + NAD+ <=> (S)-Methylmalonate semialdehyde + NADH + H+ (R05066, EC 1.1.1.31). Catalysed by 3-hydroxyisobutyrate dehydrogenase: J0J69_05465.
* L-Valine <=> 3-Methyl-2-oxobutanoic acid. L-Valine + 2-Oxoglutarate <=> 3-Methyl-2-oxobutanoic acid + L-Glutamate (R01214, EC 2.6.1.42). Catalysed by branched-chain amino acid aminotransferase: J0J69_12235.
* (R)-3-Amino-2-methylpropanoate <=> 2-Methyl-3-oxopropanoate. (R)-3-Amino-2-methylpropanoate + Pyruvate <=> 2-Methyl-3-oxopropanoate + L-Alanine (R02050, EC 2.6.1.40). Catalysed by alanine-glyoxylate transaminase / (R)-3-amino-2-methylpropionate-pyruvate transaminase: J0J69_04805.
* L-Isoleucine <=> (S)-3-Methyl-2-oxopentanoic acid. L-Isoleucine + 2-Oxoglutarate <=> (S)-3-Methyl-2-oxopentanoic acid + L-Glutamate (R02199, EC 2.6.1.42). Catalysed by branched-chain amino acid aminotransferase: J0J69_12235.

## Compounds on the reference map, across all species
Acetyl-CoA; Thiamin diphosphate; Succinyl-CoA; Propanoyl-CoA; L-Leucine; 3-Methyl-2-oxobutanoic acid; Acetoacetate; L-Valine; 4-Methyl-2-oxopentanoate; Acetoacetyl-CoA; 2-Methyl-3-oxopropanoate; (S)-3-Hydroxy-3-methylglutaryl-CoA; L-Isoleucine; 2-Methylpropanoyl-CoA; (S)-3-Methyl-2-oxopentanoic acid; (S)-Methylmalonyl-CoA; (R)-3-Amino-2-methylpropanoate; (R)-Methylmalonyl-CoA; Methylmalonate; 3-Methylbutanoyl-CoA; 3-Methylcrotonyl-CoA; 3-Methylglutaconyl-CoA; L-3-Aminoisobutanoate; 2-Methylacetoacetyl-CoA; 2-Methylbut-2-enoyl-CoA; 2-Methylprop-2-enoyl-CoA; (2S,3S)-3-Hydroxy-2-methylbutanoyl-CoA; Branched chain fatty acid; 3-Hydroxyisovaleryl-CoA; (S)-3-Hydroxyisobutyryl-CoA; (S)-3-Hydroxyisobutyrate; (S)-Methylmalonate semialdehyde; Enzyme N6-(lipoyl)lysine; Enzyme N6-(dihydrolipoyl)lysine; 3-Methyl-1-hydroxybutyl-ThPP; [Dihydrolipoyllysine-residue (2-methylpropanoyl)transferase] S-(3-methylbutanoyl)dihydrolipoyllysine; 2-Methyl-1-hydroxypropyl-ThPP; [Dihydrolipoyllysine-residue (2-methylpropanoyl)transferase] S-(2-methylpropanoyl)dihydrolipoyllysine; 2-Methyl-1-hydroxybutyl-ThPP; [Dihydrolipoyllysine-residue (2-methylpropanoyl)transferase] S-(2-methylbutanoyl)dihydrolipoyllysine; (S)-2-Methylbutanoyl-CoA; 3-Hydroxyisovalerate

## Related pathways
* Citrate cycle (TCA cycle); Pyrimidine metabolism; Valine, leucine and isoleucine biosynthesis; Propanoate metabolism; Terpenoid backbone biosynthesis
